Organism: Malus domestica
Source: PlantRegMap (part 1 of 6)
Method: promoter scan with the factor's binding motif, no further support

Genes with the motif in their promoter (10425):
MDP0000173769, MDP0000572867, MDP0000382746, MDP0000122269, MDP0000279733, MDP0000124963, MDP0000208042, MDP0000225163, MDP0000403774, MDP0000235045, MDP0000709340, MDP0000135030, MDP0000376827, MDP0000863147, MDP0000647267, MDP0000232619, MDP0000817326, MDP0000151721, MDP0000157785, MDP0000127498, MDP0000294124, MDP0000142541, MDP0000514019, MDP0000794979, MDP0000280299,
MDP0000259798, MDP0000256811, MDP0000120052, MDP0000290457, MDP0000849143, MDP0000129809, MDP0000825285, MDP0000315900, MDP0000186860, MDP0000159537, MDP0000171724, MDP0000145423, MDP0000280559, MDP0000928741, MDP0000200953, MDP0000573746, MDP0000542883, MDP0000340007, MDP0000320707, MDP0000151526, MDP0000361449, MDP0000271764, MDP0000273188, MDP0000606482, MDP0000150771,
MDP0000418544, MDP0000344850, MDP0000272906, MDP0000805547, MDP0000213169, MDP0000180405, MDP0000311255, MDP0000312626, MDP0000558221, MDP0000290711, MDP0000138367, MDP0000311033, MDP0000485007, MDP0000335904, MDP0000596287, MDP0000283613, MDP0000188674, MDP0000190591, MDP0000265911, MDP0000423529, MDP0000229755, MDP0000243995, MDP0000212255, MDP0000287069, MDP0000497543,
MDP0000279193, MDP0000215770, MDP0000151322, MDP0000747687, MDP0000195573, MDP0000243482, MDP0000193605, MDP0000151746, MDP0000495468, MDP0000147049, MDP0000280910, MDP0000288215, MDP0000173897, MDP0000214818, MDP0000175555, MDP0000320628, MDP0000184957, MDP0000805363, MDP0000232393, MDP0000951501, MDP0000245325, MDP0000152520, MDP0000120802, MDP0000146296, MDP0000311339,
MDP0000119634, MDP0000695512, MDP0000253105, MDP0000209820, MDP0000928898, MDP0000272612, MDP0000281445, MDP0000177505, MDP0000127305, MDP0000786226, MDP0000250386, MDP0000214924, MDP0000269740, MDP0000140721, MDP0000244014, MDP0000338621, MDP0000242456, MDP0000373103, MDP0000178806, MDP0000230111, MDP0000555913, MDP0000314667, MDP0000277088, MDP0000245809, MDP0000242322,
MDP0000418768, MDP0000681061, MDP0000647231, MDP0000447589, MDP0000572721, MDP0000261893, MDP0000755159, MDP0000298133, MDP0000763506, MDP0000235778, MDP0000318900, MDP0000181485, MDP0000511675, MDP0000279299, MDP0000295848, MDP0000607451, MDP0000157374, MDP0000448625, MDP0000541406, MDP0000306900, MDP0000307833, MDP0000136799, MDP0000275155, MDP0000290476, MDP0000282838,
MDP0000132504, MDP0000268854, MDP0000249098, MDP0000206784, MDP0000302389, MDP0000198193, MDP0000134918, MDP0000271667, MDP0000130254, MDP0000871896, MDP0000850193, MDP0000169992, MDP0000201428, MDP0000677326, MDP0000309902, MDP0000849148, MDP0000312132, MDP0000461119, MDP0000355035, MDP0000304231, MDP0000755364, MDP0000281695, MDP0000499467, MDP0000266782, MDP0000408507,
MDP0000223692, MDP0000196113, MDP0000249521, MDP0000293524, MDP0000170857, MDP0000331764, MDP0000694848, MDP0000125687, MDP0000257503, MDP0000303098, MDP0000590465, MDP0000661908, MDP0000157876, MDP0000145314, MDP0000192825, MDP0000145554, MDP0000567873, MDP0000258859, MDP0000223201, MDP0000157606, MDP0000196647, MDP0000186694, MDP0000174437, MDP0000217973, MDP0000023799,
MDP0000309677, MDP0000940692, MDP0000322436, MDP0000266730, MDP0000254058, MDP0000452772, MDP0000142348, MDP0000154475, MDP0000284557, MDP0000378945, MDP0000652278, MDP0000351497, MDP0000231153, MDP0000913810, MDP0000329541, MDP0000620990, MDP0000136698, MDP0000164138, MDP0000682490, MDP0000128008, MDP0000220523, MDP0000230300, MDP0000512381, MDP0000781875, MDP0000928679,
MDP0000494401, MDP0000581262, MDP0000121657, MDP0000196257, MDP0000245712, MDP0000134320, MDP0000297928, MDP0000319909, MDP0000909869, MDP0000333167, MDP0000159239, MDP0000253125, MDP0000274864, MDP0000161703, MDP0000138356, MDP0000315404, MDP0000274774, MDP0000256231, MDP0000325803, MDP0000310638, MDP0000291504, MDP0000121493, MDP0000261986, MDP0000493644, MDP0000566516,
MDP0000317599, MDP0000563385, MDP0000383765, MDP0000906115, MDP0000248575, MDP0000484325, MDP0000853106, MDP0000290935, MDP0000204575, MDP0000185915, MDP0000290496, MDP0000842796, MDP0000313897, MDP0000156045, MDP0000135807, MDP0000262534, MDP0000793295, MDP0000260820, MDP0000291992, MDP0000280609, MDP0000257808, MDP0000702352, MDP0000310945, MDP0000310452, MDP0000225995,
MDP0000208874, MDP0000346260, MDP0000232988, MDP0000190460, MDP0000233778, MDP0000139629, MDP0000227346, MDP0000282032, MDP0000213112, MDP0000195781, MDP0000250568, MDP0000323076, MDP0000537153, MDP0000314716, MDP0000345713, MDP0000826005, MDP0000319957, MDP0000195009, MDP0000252171, MDP0000153630, MDP0000289042, MDP0000164105, MDP0000230001, MDP0000289093, MDP0000277095,
MDP0000167175, MDP0000297702, MDP0000287328, MDP0000300450, MDP0000168545, MDP0000283684, MDP0000783824, MDP0000922476, MDP0000728083, MDP0000617779, MDP0000226648, MDP0000137740, MDP0000127005, MDP0000302686, MDP0000219041, MDP0000713220, MDP0000158421, MDP0000418040, MDP0000241015, MDP0000712707, MDP0000416118, MDP0000567216, MDP0000398757, MDP0000149354, MDP0000242500,
MDP0000748952, MDP0000311856, MDP0000126388, MDP0000639836, MDP0000232897, MDP0000303745, MDP0000239329, MDP0000199795, MDP0000200224, MDP0000443824, MDP0000307927, MDP0000352200, MDP0000153587, MDP0000230072, MDP0000238521, MDP0000169446, MDP0000304795, MDP0000205111, MDP0000148377, MDP0000810237, MDP0000168989, MDP0000671884, MDP0000545310, MDP0000146555, MDP0000198340,
MDP0000310682, MDP0000255696, MDP0000291761, MDP0000191432, MDP0000216605, MDP0000917158, MDP0000297521, MDP0000442060, MDP0000197306, MDP0000727169, MDP0000403091, MDP0000821608, MDP0000923521, MDP0000217168, MDP0000652545, MDP0000301243, MDP0000140831, MDP0000910137, MDP0000356700, MDP0000209944, MDP0000287900, MDP0000195008, MDP0000216825, MDP0000143024, MDP0000269843,
MDP0000321541, MDP0000248957, MDP0000316345, MDP0000132440, MDP0000157397, MDP0000288953, MDP0000874419, MDP0000154757, MDP0000255053, MDP0000702277, MDP0000580781, MDP0000184606, MDP0000255807, MDP0000502284, MDP0000315335, MDP0000244686, MDP0000549178, MDP0000320600, MDP0000193828, MDP0000231967, MDP0000304469, MDP0000258737, MDP0000824664, MDP0000861937, MDP0000147787,
MDP0000597279, MDP0000362758, MDP0000321641, MDP0000489995, MDP0000193649, MDP0000216187, MDP0000244853, MDP0000208137, MDP0000949486, MDP0000839828, MDP0000275713, MDP0000234500, MDP0000136226, MDP0000148052, MDP0000707930, MDP0000150051, MDP0000167161, MDP0000124829, MDP0000309670, MDP0000446928, MDP0000264661, MDP0000258181, MDP0000306169, MDP0000854534, MDP0000339353,
MDP0000279093, MDP0000241557, MDP0000849514, MDP0000178319, MDP0000218469, MDP0000292205, MDP0000165310, MDP0000576584, MDP0000297288, MDP0000295223, MDP0000163334, MDP0000759375, MDP0000131655, MDP0000301800, MDP0000171866, MDP0000157560, MDP0000890262, MDP0000213154, MDP0000212424, MDP0000289204, MDP0000421953, MDP0000763497, MDP0000152165, MDP0000254603, MDP0000230369,
MDP0000216583, MDP0000409894, MDP0000322282, MDP0000258512, MDP0000288234, MDP0000537302, MDP0000192671, MDP0000229876, MDP0000835086, MDP0000123837, MDP0000668516, MDP0000132990, MDP0000215663, MDP0000355410, MDP0000234579, MDP0000812195, MDP0000470887, MDP0000186193, MDP0000309776, MDP0000242230, MDP0000470500, MDP0000276812, MDP0000237553, MDP0000287764, MDP0000285898,
MDP0000410377, MDP0000618272, MDP0000319457, MDP0000168442, MDP0000320124, MDP0000242151, MDP0000208514, MDP0000494400, MDP0000204569, MDP0000348678, MDP0000259520, MDP0000205769, MDP0000191492, MDP0000206763, MDP0000737171, MDP0000227319, MDP0000293613, MDP0000264722, MDP0000165715, MDP0000275090, MDP0000304527, MDP0000311435, MDP0000240079, MDP0000773976, MDP0000318032,
MDP0000312054, MDP0000262473, MDP0000274473, MDP0000937221, MDP0000333494, MDP0000299795, MDP0000200884, MDP0000125769, MDP0000301407, MDP0000311497, MDP0000333347, MDP0000223683, MDP0000186531, MDP0000153080, MDP0000258197, MDP0000658696, MDP0000258782, MDP0000292369, MDP0000637839, MDP0000156100, MDP0000128854, MDP0000508614, MDP0000203907, MDP0000243958, MDP0000186655,
MDP0000127641, MDP0000248549, MDP0000510604, MDP0000268909, MDP0000640518, MDP0000154962, MDP0000743209, MDP0000300658, MDP0000142776, MDP0000385140, MDP0000211630, MDP0000172418, MDP0000314223, MDP0000676131, MDP0000132654, MDP0000471520, MDP0000201853, MDP0000308148, MDP0000486223, MDP0000293856, MDP0000285242, MDP0000235788, MDP0000155448, MDP0000550529, MDP0000255481,
MDP0000951223, MDP0000306931, MDP0000139585, MDP0000225141, MDP0000299117, MDP0000232803, MDP0000300648, MDP0000844994, MDP0000596981, MDP0000852477, MDP0000164359, MDP0000291598, MDP0000457070, MDP0000320408, MDP0000729751, MDP0000624773, MDP0000467552, MDP0000768176, MDP0000294583, MDP0000757787, MDP0000150544, MDP0000172225, MDP0000210334, MDP0000643943, MDP0000287866,
MDP0000293582, MDP0000495694, MDP0000255715, MDP0000315677, MDP0000625459, MDP0000878006, MDP0000304771, MDP0000320805, MDP0000715815, MDP0000349606, MDP0000161147, MDP0000292676, MDP0000228065, MDP0000700189, MDP0000130002, MDP0000220129, MDP0000490217, MDP0000293711, MDP0000260722, MDP0000491413, MDP0000529852, MDP0000179793, MDP0000674412, MDP0000230462, MDP0000228573,
MDP0000136902, MDP0000265007, MDP0000773097, MDP0000291916, MDP0000288817, MDP0000228072, MDP0000699043, MDP0000491277, MDP0000220589, MDP0000696816, MDP0000151871, MDP0000201342, MDP0000646858, MDP0000385481, MDP0000794936, MDP0000158959, MDP0000267933, MDP0000530198, MDP0000245750, MDP0000279052, MDP0000182695, MDP0000305545, MDP0000449711, MDP0000534942, MDP0000539433,
MDP0000263409, MDP0000245640, MDP0000212901, MDP0000835180, MDP0000147542, MDP0000928643, MDP0000172471, MDP0000306578, MDP0000134418, MDP0000310250, MDP0000163836, MDP0000147294, MDP0000646610, MDP0000143173, MDP0000625772, MDP0000322149, MDP0000168101, MDP0000187334, MDP0000269414, MDP0000135563, MDP0000656663, MDP0000223122, MDP0000252042, MDP0000275397, MDP0000300532,
MDP0000342671, MDP0000268632, MDP0000292904, MDP0000251570, MDP0000178575, MDP0000161757, MDP0000119002, MDP0000139526, MDP0000209022, MDP0000772371, MDP0000332261, MDP0000290090, MDP0000208491, MDP0000210064, MDP0000413020, MDP0000831487, MDP0000236942, MDP0000235575, MDP0000862372, MDP0000760132, MDP0000207309, MDP0000138039, MDP0000337138, MDP0000165749, MDP0000152140,
MDP0000192603, MDP0000166993, MDP0000239523, MDP0000084203, MDP0000206529, MDP0000152287, MDP0000159462, MDP0000285352, MDP0000316680, MDP0000361657, MDP0000708887, MDP0000151393, MDP0000470292, MDP0000224266, MDP0000131308, MDP0000146967, MDP0000146017, MDP0000300669, MDP0000135450, MDP0000222975, MDP0000683747, MDP0000239987, MDP0000672760, MDP0000119422, MDP0000186765,
MDP0000446914, MDP0000215444, MDP0000264119, MDP0000500215, MDP0000534723, MDP0000149682, MDP0000572170, MDP0000283985, MDP0000863900, MDP0000408730, MDP0000643975, MDP0000126623, MDP0000315706, MDP0000276483, MDP0000619638, MDP0000232941, MDP0000316599, MDP0000551528, MDP0000688712, MDP0000843033, MDP0000253900, MDP0000311974, MDP0000252067, MDP0000204914, MDP0000302708,
MDP0000147398, MDP0000121850, MDP0000140046, MDP0000206605, MDP0000152495, MDP0000737199, MDP0000180039, MDP0000308878, MDP0000238668, MDP0000192776, MDP0000178270, MDP0000139608, MDP0000316633, MDP0000259742, MDP0000738603, MDP0000735421, MDP0000158929, MDP0000230907, MDP0000132890, MDP0000597007, MDP0000120430, MDP0000918141, MDP0000234147, MDP0000815292, MDP0000245659,
MDP0000322330, MDP0000604702, MDP0000587310, MDP0000069846, MDP0000201958, MDP0000159765, MDP0000216271, MDP0000251967, MDP0000268300, MDP0000259231, MDP0000592944, MDP0000168835, MDP0000800609, MDP0000333743, MDP0000785544, MDP0000562257, MDP0000139126, MDP0000780769, MDP0000128438, MDP0000287275, MDP0000417190, MDP0000212857, MDP0000595474, MDP0000427707, MDP0000120367,
MDP0000270008, MDP0000319618, MDP0000320747, MDP0000874982, MDP0000530609, MDP0000159797, MDP0000205572, MDP0000245548, MDP0000274003, MDP0000197386, MDP0000155745, MDP0000651396, MDP0000301610, MDP0000478654, MDP0000232453, MDP0000472380, MDP0000316238, MDP0000906077, MDP0000271423, MDP0000153626, MDP0000366188, MDP0000219690, MDP0000195940, MDP0000300955, MDP0000192000,
MDP0000784168, MDP0000268855, MDP0000180401, MDP0000252209, MDP0000259849, MDP0000229212, MDP0000361520, MDP0000917798, MDP0000286005, MDP0000208437, MDP0000773491, MDP0000124927, MDP0000879781, MDP0000189328, MDP0000175433, MDP0000131637, MDP0000228102, MDP0000300098, MDP0000212684, MDP0000249858, MDP0000221358, MDP0000361521, MDP0000317594, MDP0000181255, MDP0000133546,
MDP0000333923, MDP0000156441, MDP0000069844, MDP0000231147, MDP0000193151, MDP0000167324, MDP0000306441, MDP0000314547, MDP0000155321, MDP0000127732, MDP0000139206, MDP0000314992, MDP0000263020, MDP0000169216, MDP0000347896, MDP0000829998, MDP0000215583, MDP0000220599, MDP0000903197, MDP0000139203, MDP0000300384, MDP0000291574, MDP0000156478, MDP0000916403, MDP0000449918,
MDP0000297705, MDP0000254258, MDP0000160647, MDP0000040244, MDP0000222318, MDP0000149102, MDP0000139058, MDP0000352666, MDP0000321191, MDP0000256767, MDP0000195207, MDP0000336433, MDP0000319601, MDP0000770587, MDP0000195381, MDP0000169405, MDP0000289294, MDP0000243167, MDP0000146718, MDP0000130537, MDP0000596604, MDP0000532631, MDP0000722863, MDP0000260735, MDP0000318998,
MDP0000063945, MDP0000314008, MDP0000298546, MDP0000200799, MDP0000327253, MDP0000122465, MDP0000449130, MDP0000132070, MDP0000294740, MDP0000358789, MDP0000320684, MDP0000280469, MDP0000294395, MDP0000132426, MDP0000297283, MDP0000726373, MDP0000253298, MDP0000665070, MDP0000124535, MDP0000154902, MDP0000673070, MDP0000328601, MDP0000240648, MDP0000248572, MDP0000207933,
MDP0000267248, MDP0000576110, MDP0000623980, MDP0000138233, MDP0000311911, MDP0000832599, MDP0000168904, MDP0000224315, MDP0000444018, MDP0000186602, MDP0000390042, MDP0000244622, MDP0000226096, MDP0000129357, MDP0000203626, MDP0000315537, MDP0000470881, MDP0000295860, MDP0000175650, MDP0000271556, MDP0000859392, MDP0000262905, MDP0000396778, MDP0000138035, MDP0000146969,
MDP0000322627, MDP0000278931, MDP0000203716, MDP0000168658, MDP0000231418, MDP0000938094, MDP0000134379, MDP0000221114, MDP0000889536, MDP0000299118, MDP0000158980, MDP0000161195, MDP0000051653, MDP0000800300, MDP0000573835, MDP0000143696, MDP0000261793, MDP0000156368, MDP0000341454, MDP0000274614, MDP0000118779, MDP0000193127, MDP0000178586, MDP0000281717, MDP0000219303,
MDP0000278078, MDP0000167979, MDP0000230506, MDP0000890849, MDP0000947607, MDP0000557836, MDP0000125742, MDP0000142188, MDP0000930948, MDP0000400262, MDP0000632411, MDP0000387146, MDP0000282224, MDP0000303280, MDP0000153556, MDP0000297044, MDP0000245558, MDP0000127758, MDP0000343818, MDP0000358435, MDP0000134874, MDP0000597222, MDP0000140963, MDP0000461913, MDP0000222924,
MDP0000254571, MDP0000303431, MDP0000158842, MDP0000171255, MDP0000128121, MDP0000240852, MDP0000231668, MDP0000201427, MDP0000214629, MDP0000193309, MDP0000292999, MDP0000182164, MDP0000231176, MDP0000684169, MDP0000740655, MDP0000199234, MDP0000172837, MDP0000153029, MDP0000261180, MDP0000779202, MDP0000149121, MDP0000356241, MDP0000279648, MDP0000163674, MDP0000157538,
MDP0000573751, MDP0000334474, MDP0000062148, MDP0000289955, MDP0000151904, MDP0000199002, MDP0000256190, MDP0000264603, MDP0000296545, MDP0000744678, MDP0000925901, MDP0000302246, MDP0000128653, MDP0000120778, MDP0000391811, MDP0000609235, MDP0000232997, MDP0000506825, MDP0000282696, MDP0000292343, MDP0000945007, MDP0000260541, MDP0000772040, MDP0000306619, MDP0000163274,
MDP0000633623, MDP0000336867, MDP0000339588, MDP0000162593, MDP0000886876, MDP0000130442, MDP0000246170, MDP0000705752, MDP0000128061, MDP0000271766, MDP0000349724, MDP0000252467, MDP0000165232, MDP0000263765, MDP0000545259, MDP0000149064, MDP0000195850, MDP0000220167, MDP0000182445, MDP0000299388, MDP0000687362, MDP0000630691, MDP0000310180, MDP0000259103, MDP0000187687,
MDP0000138715, MDP0000268452, MDP0000272492, MDP0000290504, MDP0000259704, MDP0000167888, MDP0000534490, MDP0000306656, MDP0000207588, MDP0000315192, MDP0000196402, MDP0000257485, MDP0000235176, MDP0000128803, MDP0000354347, MDP0000269158, MDP0000171770, MDP0000283089, MDP0000264884, MDP0000581014, MDP0000271372, MDP0000781556, MDP0000198698, MDP0000319659, MDP0000205657,
MDP0000273265, MDP0000172814, MDP0000186646, MDP0000136957, MDP0000196435, MDP0000326334, MDP0000237953, MDP0000138737, MDP0000190403, MDP0000257727, MDP0000221184, MDP0000153546, MDP0000151273, MDP0000493188, MDP0000290212, MDP0000231468, MDP0000635147, MDP0000271587, MDP0000166875, MDP0000872139, MDP0000193144, MDP0000320614, MDP0000147875, MDP0000310946, MDP0000210087,
MDP0000751362, MDP0000658649, MDP0000274685, MDP0000139990, MDP0000160288, MDP0000844032, MDP0000329966, MDP0000728228, MDP0000273230, MDP0000243770, MDP0000855921, MDP0000273828, MDP0000204077, MDP0000165707, MDP0000298711, MDP0000260962, MDP0000620970, MDP0000569556, MDP0000145032, MDP0000706794, MDP0000924696, MDP0000542367, MDP0000205497, MDP0000621365, MDP0000528775,
MDP0000303401, MDP0000825287, MDP0000168238, MDP0000499527, MDP0000548834, MDP0000295637, MDP0000265371, MDP0000005892, MDP0000273001, MDP0000316781, MDP0000255931, MDP0000293164, MDP0000237848, MDP0000862532, MDP0000564897, MDP0000248628, MDP0000296372, MDP0000311294, MDP0000265729, MDP0000144551, MDP0000182297, MDP0000216771, MDP0000269126, MDP0000209004, MDP0000943275,
MDP0000278885, MDP0000205158, MDP0000616152, MDP0000173856, MDP0000288641, MDP0000854432, MDP0000183803, MDP0000572564, MDP0000302151, MDP0000279568, MDP0000130802, MDP0000135954, MDP0000182948, MDP0000157048, MDP0000267129, MDP0000149943, MDP0000119500, MDP0000533359, MDP0000366457, MDP0000224341, MDP0000771589, MDP0000125520, MDP0000313435, MDP0000413974, MDP0000468026,
MDP0000255843, MDP0000138182, MDP0000153665, MDP0000257415, MDP0000249755, MDP0000154472, MDP0000369361, MDP0000282523, MDP0000187287, MDP0000292682, MDP0000288583, MDP0000266119, MDP0000585959, MDP0000719386, MDP0000136626, MDP0000902642, MDP0000003574, MDP0000182641, MDP0000128767, MDP0000194613, MDP0000753333, MDP0000020140, MDP0000223024, MDP0000941473, MDP0000202690,
MDP0000201056, MDP0000656903, MDP0000128941, MDP0000276302, MDP0000228868, MDP0000309547, MDP0000503489, MDP0000836781, MDP0000312604, MDP0000839889, MDP0000359111, MDP0000259616, MDP0000237085, MDP0000132922, MDP0000445216, MDP0000159873, MDP0000250689, MDP0000379873, MDP0000243227, MDP0000596289, MDP0000300496, MDP0000300400, MDP0000911918, MDP0000130825, MDP0000353971,
MDP0000197398, MDP0000227344, MDP0000166476, MDP0000127499, MDP0000167445, MDP0000143222, MDP0000395870, MDP0000702098, MDP0000202503, MDP0000202242, MDP0000789121, MDP0000751443, MDP0000427251, MDP0000315078, MDP0000534716, MDP0000247620, MDP0000501226, MDP0000204323, MDP0000270186, MDP0000158815, MDP0000286465, MDP0000772832, MDP0000614098, MDP0000285147, MDP0000123455,
MDP0000707995, MDP0000257021, MDP0000314562, MDP0000173095, MDP0000247850, MDP0000744614, MDP0000196436, MDP0000409732, MDP0000303625, MDP0000227210, MDP0000395867, MDP0000227076, MDP0000806017, MDP0000179423, MDP0000734274, MDP0000143505, MDP0000132346, MDP0000160348, MDP0000504810, MDP0000295593, MDP0000128896, MDP0000130422, MDP0000150999, MDP0000144960, MDP0000314916,
MDP0000157111, MDP0000131397, MDP0000293182, MDP0000180764, MDP0000129532, MDP0000352857, MDP0000936042, MDP0000244133, MDP0000282545, MDP0000227742, MDP0000237742, MDP0000331309, MDP0000132870, MDP0000317920, MDP0000167308, MDP0000261842, MDP0000798169, MDP0000153290, MDP0000204706, MDP0000210058, MDP0000265947, MDP0000319331, MDP0000176263, MDP0000322057, MDP0000222486,
MDP0000767179, MDP0000192747, MDP0000864240, MDP0000528111, MDP0000318730, MDP0000259314, MDP0000263076, MDP0000317242, MDP0000210616, MDP0000296304, MDP0000361139, MDP0000463846, MDP0000138795, MDP0000650070, MDP0000515080, MDP0000309372, MDP0000411393, MDP0000242926, MDP0000172538, MDP0000251424, MDP0000825385, MDP0000815971, MDP0000178079, MDP0000131597, MDP0000254554,
MDP0000218911, MDP0000655892, MDP0000218282, MDP0000314076, MDP0000852204, MDP0000500210, MDP0000786392, MDP0000583215, MDP0000682401, MDP0000863012, MDP0000927265, MDP0000487384, MDP0000476097, MDP0000854142, MDP0000220684, MDP0000234620, MDP0000520097, MDP0000231545, MDP0000150610, MDP0000142937, MDP0000128052, MDP0000165699, MDP0000930575, MDP0000347315, MDP0000269381,
MDP0000283129, MDP0000808291, MDP0000501238, MDP0000225964, MDP0000219802, MDP0000152754, MDP0000159240, MDP0000585524, MDP0000299698, MDP0000171695, MDP0000755675, MDP0000285100, MDP0000231490, MDP0000619244, MDP0000804883, MDP0000247083, MDP0000159118, MDP0000667375, MDP0000222305, MDP0000210353, MDP0000134566, MDP0000140177, MDP0000205688, MDP0000273484, MDP0000125731,
MDP0000251966, MDP0000121575, MDP0000221093, MDP0000255267, MDP0000505840, MDP0000242150, MDP0000403124, MDP0000399295, MDP0000281554, MDP0000564469, MDP0000462997, MDP0000504125, MDP0000156075, MDP0000821125, MDP0000155207, MDP0000160454, MDP0000169680, MDP0000941354, MDP0000358895, MDP0000308736, MDP0000444108, MDP0000209919, MDP0000564069, MDP0000133239, MDP0000504024,
MDP0000010610, MDP0000151679, MDP0000296823, MDP0000172607, MDP0000163095, MDP0000141908, MDP0000300522, MDP0000376952, MDP0000301534, MDP0000521876, MDP0000275704, MDP0000248904, MDP0000302491, MDP0000263128, MDP0000218313, MDP0000136894, MDP0000392540, MDP0000212156, MDP0000254930, MDP0000564861, MDP0000140635, MDP0000304929, MDP0000189486, MDP0000321952, MDP0000040235,
MDP0000311284, MDP0000829242, MDP0000159869, MDP0000348003, MDP0000150068, MDP0000145197, MDP0000633462, MDP0000220731, MDP0000311964, MDP0000139228, MDP0000311434, MDP0000223366, MDP0000302701, MDP0000663723, MDP0000211904, MDP0000474626, MDP0000887754, MDP0000239496, MDP0000136295, MDP0000234914, MDP0000216267, MDP0000222539, MDP0000254224, MDP0000155098, MDP0000430527,
MDP0000193201, MDP0000308165, MDP0000313506, MDP0000322329, MDP0000250093, MDP0000235360, MDP0000255503, MDP0000820420, MDP0000907712, MDP0000225483, MDP0000636632, MDP0000137364, MDP0000273436, MDP0000260027, MDP0000163931, MDP0000296702, MDP0000181868, MDP0000861303, MDP0000127324, MDP0000153159, MDP0000916879, MDP0000853319, MDP0000170568, MDP0000234464, MDP0000289901,
MDP0000773674, MDP0000307103, MDP0000205305, MDP0000270336, MDP0000253074, MDP0000312887, MDP0000445589, MDP0000819602, MDP0000715361, MDP0000215332, MDP0000149091, MDP0000263021, MDP0000235376, MDP0000352480, MDP0000257674, MDP0000537289, MDP0000314836, MDP0000296964, MDP0000248409, MDP0000276257, MDP0000286382, MDP0000248261, MDP0000138972, MDP0000294492, MDP0000199671,
MDP0000250224, MDP0000185594, MDP0000161275, MDP0000187636, MDP0000709297, MDP0000271183, MDP0000827624, MDP0000240778, MDP0000264424, MDP0000908448, MDP0000755113, MDP0000176409, MDP0000230446, MDP0000286930, MDP0000824445, MDP0000783350, MDP0000201850, MDP0000307569, MDP0000139654, MDP0000261863, MDP0000134282, MDP0000222503, MDP0000165646, MDP0000167286, MDP0000252251,
MDP0000154013, MDP0000464944, MDP0000296577, MDP0000460020, MDP0000273940, MDP0000312471, MDP0000643739, MDP0000207571, MDP0000271593, MDP0000266773, MDP0000169761, MDP0000448896, MDP0000632951, MDP0000844128, MDP0000947568, MDP0000922388, MDP0000168773, MDP0000884053, MDP0000286430, MDP0000186815, MDP0000170286, MDP0000182020, MDP0000373256, MDP0000688572, MDP0000298587,
MDP0000878830, MDP0000137420, MDP0000201502, MDP0000843400, MDP0000805630, MDP0000945091, MDP0000296995, MDP0000256057, MDP0000167829, MDP0000181362, MDP0000236878, MDP0000911311, MDP0000135662, MDP0000261625, MDP0000206954, MDP0000245467, MDP0000194793, MDP0000121179, MDP0000697980, MDP0000299718, MDP0000141429, MDP0000263645, MDP0000480237, MDP0000325746, MDP0000211229,
MDP0000413760, MDP0000121166, MDP0000604493, MDP0000202103, MDP0000840014, MDP0000341438, MDP0000804605, MDP0000186074, MDP0000780896, MDP0000256593, MDP0000238462, MDP0000263540, MDP0000230832, MDP0000180879, MDP0000316587, MDP0000210995, MDP0000295277, MDP0000902781, MDP0000251480, MDP0000452189, MDP0000252047, MDP0000165594, MDP0000244241, MDP0000305676, MDP0000737010,
MDP0000263701, MDP0000945293, MDP0000179306, MDP0000213404, MDP0000174949, MDP0000303694, MDP0000161954, MDP0000372490, MDP0000287839, MDP0000340616, MDP0000170360, MDP0000677840, MDP0000382588, MDP0000260444, MDP0000119811, MDP0000201059, MDP0000241380, MDP0000269857, MDP0000132207, MDP0000131279, MDP0000215420, MDP0000427366, MDP0000905763, MDP0000615984, MDP0000165690,
MDP0000251669, MDP0000302895, MDP0000468278, MDP0000182015, MDP0000148722, MDP0000189718, MDP0000193704, MDP0000241939, MDP0000236328, MDP0000262973, MDP0000863013, MDP0000215587, MDP0000162391, MDP0000235384, MDP0000578243, MDP0000157526, MDP0000782681, MDP0000132263, MDP0000140429, MDP0000297120, MDP0000288239, MDP0000167791, MDP0000137418, MDP0000739210, MDP0000149050,
MDP0000153123, MDP0000287628, MDP0000101302, MDP0000519168, MDP0000291734, MDP0000269295, MDP0000184132, MDP0000309530, MDP0000258391, MDP0000943290, MDP0000743705, MDP0000312266, MDP0000416522, MDP0000827937, MDP0000260646, MDP0000656661, MDP0000730127, MDP0000131577, MDP0000240012, MDP0000125650, MDP0000477371, MDP0000185591, MDP0000212007, MDP0000569169, MDP0000373295,
MDP0000251546, MDP0000265030, MDP0000316218, MDP0000157734, MDP0000192830, MDP0000950533, MDP0000942052, MDP0000211002, MDP0000274409, MDP0000134619, MDP0000158937, MDP0000170246, MDP0000937443, MDP0000215219, MDP0000223672, MDP0000134606, MDP0000232608, MDP0000608884, MDP0000171996, MDP0000640726, MDP0000162731, MDP0000176019, MDP0000128931, MDP0000293865, MDP0000340424,
MDP0000302073, MDP0000269261, MDP0000249255, MDP0000278230, MDP0000813361, MDP0000236306, MDP0000276770, MDP0000253144, MDP0000151400, MDP0000320961, MDP0000151227, MDP0000206538, MDP0000198243, MDP0000124719, MDP0000285880, MDP0000949412, MDP0000668705, MDP0000336024, MDP0000282140, MDP0000258004, MDP0000314197, MDP0000261329, MDP0000942125, MDP0000803868, MDP0000281608,
MDP0000184962, MDP0000227333, MDP0000152438, MDP0000280882, MDP0000202050, MDP0000364206, MDP0000223197, MDP0000392194, MDP0000161236, MDP0000286807, MDP0000181794, MDP0000179835, MDP0000131262, MDP0000474161, MDP0000177425, MDP0000336201, MDP0000325800, MDP0000903338, MDP0000580435, MDP0000643415, MDP0000848358, MDP0000164891, MDP0000211810, MDP0000768132, MDP0000040255

Regulon: MDP0000178263 targets
